Pathway: Olfactory transduction - Capricornis sumatraensis (Sumatran serow)
KEGG pathway csum04740
Organism: Capricornis sumatraensis (Sumatran serow) (Eukaryotes > Animals > Mammals > Artiodactyla)
Derived from the reference map by orthology, which does not show that the pathway is active here.
Class: Organismal Systems > Sensory system

Within the compact cilia of the olfactory receptor neurons (ORNs) a cascade of enzymatic activity transduces the binding of an odorant molecule to a receptor into an electrical signal that can be transmitted to the brain. Odorant molecules bind to a receptor protein (R) coupled to an olfactory specific Gs-protein (G) and activate a type III adenylyl cyclase (AC), increasing intracellular cAMP levels. cAMP targets an olfactory-specific cyclic-nucleotide gated ion channel (CNG), allowing cations, particularly Na and Ca, to flow down their electrochemical gradients into the cell, depolarizing the ORN. Furthermore, the Ca entering the cell is able to activate a Ca-activated Cl channel, which would allow Cl to flow out of the cell, thus further increasing the depolarization. Elevated intracellular Ca causes adaptation by at least two different molecular steps: inhibition of the activity of adenylyl cyclase via CAMKII-dependent phosphorylation and down-regulation of the affinity of the CNG channel to cAMP.

Interactions and regulation (reference wiring, genes placed by orthology)
138092528 [OLFR] activates GNAL group (GNAL, GNB1, GNG7, GNG13).
GNAL group activates ADCY3.
ADCY3 activates 3',5'-Cyclic AMP.
3',5'-Cyclic AMP activates CNGA2/CNGA4/138096743 [CNGB1].
Calcium cation activates ANO2.
Calcium cation activates NCALD by binding.
NCALD activates GUCY2D/138092217 [GUCY2D_E].
GUCY2D/138092217 [GUCY2D_E] activates 3',5'-Cyclic GMP.
3',5'-Cyclic GMP activates PRKG1/PRKG2 and CNGA3.
GRK2/GRK3 inhibits 138092528 [OLFR] by phosphorylation.
3',5'-Cyclic AMP activates PRKACB/PRKACA.
PRKACB/PRKACA inhibits 138092528 [OLFR] by phosphorylation.
ARRB2/ARRB1 inhibits 138092528 [OLFR] by phosphorylation.
CAMK2B group (CAMK2B, CAMK2D, CAMK2A, CAMK2G) inhibits ADCY3 by phosphorylation.
RGS2 inhibits ADCY3.
3',5'-Cyclic GMP activates PDE2A.

Genes
GRK2 (138082663): beta-adrenergic-receptor kinase [K00910; EC 2.7.11.15]
GRK3 (138093653): beta-adrenergic-receptor kinase [K00910; EC 2.7.11.15]
138092528: olfactory receptor 52E4-like [K04257]
PRKACB (138071678): protein kinase A [K04345; EC 2.7.11.11]
PRKACA (138085928): protein kinase A [K04345; EC 2.7.11.11]
ARRB2 (138084303): beta-arrestin [K04439]
ARRB1 (138093223): beta-arrestin [K04439]
CAMK2B (138080013): calcium/calmodulin-dependent protein kinase (CaM kinase) II [K04515; EC 2.7.11.17]
CAMK2D (138082126): calcium/calmodulin-dependent protein kinase (CaM kinase) II [K04515; EC 2.7.11.17]
CAMK2A (138086372): calcium/calmodulin-dependent protein kinase (CaM kinase) II [K04515; EC 2.7.11.17]
CAMK2G (138087431): calcium/calmodulin-dependent protein kinase (CaM kinase) II [K04515; EC 2.7.11.17]
GNB1 (138090851): guanine nucleotide-binding protein G(I)/G(S)/G(T) subunit beta-1 [K04536]
GNG7 (138086419): guanine nucleotide-binding protein G(I)/G(S)/G(O) subunit gamma-7 [K04543]
GNG13 (138077111): guanine nucleotide-binding protein G(I)/G(S)/G(O) subunit gamma-13 [K04547]
GNAL (138097513): guanine nucleotide-binding protein G(olf) subunit alpha [K04633]
CNGA2 (138071201): cyclic nucleotide gated channel alpha 2 [K04949]
CNGA3 (138077743): cyclic nucleotide gated channel alpha 3 [K04950]
CNGA4 (138093229): cyclic nucleotide gated channel alpha 4 [K04951]
138096743: cyclic nucleotide gated channel beta 1 [K04952]
SLC8A3 (138073164): solute carrier family 8 (sodium/calcium exchanger) [K05849]
SLC8A1 (138079298): solute carrier family 8 (sodium/calcium exchanger) [K05849]
SLC8A2 (138096171): solute carrier family 8 (sodium/calcium exchanger) [K05849]
PRKG1 (138070191): cGMP-dependent protein kinase 1 [K07376; EC 2.7.11.12]
ADCY3 (138072909): adenylate cyclase 3 [K08043; EC 4.6.1.1]
GUCY2D (138084149): guanylate cyclase 2D/E [K12321; EC 4.6.1.2]
138092217: guanylate cyclase 2D/E [K12321; EC 4.6.1.2]
SLC24A4 (138095268): solute carrier family 24 (sodium/potassium/calcium exchanger), member 4 [K13752]
PDE1A (138075632): calcium/calmodulin-dependent 3',5'-cyclic nucleotide phosphodiesterase [K13755; EC 3.1.4.17]
PDE1B (138077788): calcium/calmodulin-dependent 3',5'-cyclic nucleotide phosphodiesterase [K13755; EC 3.1.4.17]
PDE1C (138079836): calcium/calmodulin-dependent 3',5'-cyclic nucleotide phosphodiesterase [K13755; EC 3.1.4.17]
RGS2 (138090404): regulator of G-protein signaling 2 [K18154]
PDE2A (138093271): cGMP-dependent 3',5'-cyclic phosphodiesterase [K18283; EC 3.1.4.17]
PRKG2 (138082014): cGMP-dependent protein kinase 2 [K19477; EC 2.7.11.12]
ANO2 (138078080): anoctamin-2 [K19497]
NCALD (138088261): neurocalcin delta [K19695]
